MapMan bin: RNA processing > RNA modification > tRNA methylation > tRNA adenosine-methyltransferase (TRM13)
Species: Vaccinium macrocarpon
Database: MapMan bin assignment (PLAZA 5.0)
Identifier: 16.5.7.12
Parent bin: RNA processing > RNA modification > tRNA methylation

Genes assigned to this bin (1):
- vmacro02372
